One subsystem of 131111.13 (emmamglass/PATHGENN), a genome-scale metabolic model of Schaalia turicensis: 16 reactions and 9 genes.
The model file names no subsystems; reactions are grouped by the subsystem or pathway that their identifiers have in BiGG, VMH, KEGG or MetaCyc, so a group may be only a fragment of its pathway.
Gene identifiers with a prefix, such as soo:FBF35_06845, appear to be sequence matches in KEGG and can belong to other species.

1. (R)-2,3-Dihydroxy-3-methylbutanoate:NADP+ oxidoreductase, EC 1.1.1.86
   NADP + 2,3-Dihydroxy-isovalerate ⇌ NADPH + H+ + 2-Oxo-3-hydroxyisovalerate  (cytosol)
   Genes: soo:FBF35_06845

2. (S)-2-Acetolactate methylmutase, EC 1.1.1.86, 5.4.99.3
   (2S)-2-hydroxy-2-methyl-3-oxobutanoate ⇌ 2-Oxo-3-hydroxyisovalerate  (cytosol)
   Genes: soo:FBF35_06845

3. (R)-2,3-Dihydroxy-3-methylpentanoate:NADP+ oxidoreductase, EC 1.1.1.86
   2,3-Dihydroxy-3-methylvalerate + NADP ⇌ NADPH + H+ + (R)-3-Hydroxy-3-methyl-2-oxopentanoate  (cytosol)
   Genes: soo:FBF35_06845

4. (S)-2-Aceto-2-hydroxybutanoate:NADP+ oxidoreductase (isomerizing), EC 1.1.1.86, 5.4.99.3
   2-Aceto-2-hydroxybutanoate ⇌ (R)-3-Hydroxy-3-methyl-2-oxopentanoate  (cytosol)
   Genes: soo:FBF35_06845

5. (S)-2-acetolactate pyruvate-lyase (carboxylating), EC 2.2.1.6, 4.1.3.18
   2 Pyruvate + H+ → CO2 + (2S)-2-hydroxy-2-methyl-3-oxobutanoate  (cytosol)
   Genes: soo:FBF35_06855 or soo:FBF35_06850

6. (R)-2,3-Dihydroxy-3-methylbutanoate:NADP+ oxidoreductase (isomerizing), EC 1.1.1.86
   (2S)-2-hydroxy-2-methyl-3-oxobutanoate + NADPH + H+ ⇌ (2R)-2,3-dihydroxy-3-methylbutanoate + NADP  (cytosol)
   Genes: soo:FBF35_06845

7. (R)-2,3-Dihydroxy-3-methylbutanoate hydro-lyase, EC 4.2.1.9
   (2R)-2,3-dihydroxy-3-methylbutanoate → 3-Methyl-2-oxobutanoate + H2O  (cytosol)
   Genes: mcu:HMPREF0573_11178

8. 2-Isopropylmalate Synthase, EC 2.3.3.13, 4.1.3.12
   H2O + Acetyl-CoA + 3-Methyl-2-oxobutanoate → CoA + H+ + 2-Isopropylmalate  (cytosol)
   Genes: soo:FBF35_03510 or ard:AXF14_00320

9. Isopropylmalate Isomerase, EC 4.2.1.33
   2-Isopropylmalate ⇌ 2-Isopropylmaleate + H2O  (cytosol)
   Genes: soo:FBF35_03795 or soo:FBF35_03800

10. Isopropylmalate Isomerase, EC 4.2.1.33
   3-Isopropylmalate ⇌ H2O + 2-Isopropylmaleate  (cytosol)
   Genes: soo:FBF35_03795 or soo:FBF35_03800

11. Dihydroxy-Acid Dehydratase, EC 4.2.1.9
   2,3-Dihydroxy-3-methylvalerate → 3MOP + H2O  (cytosol)
   Genes: mcu:HMPREF0573_11178

12. (R)-2-Methylmalate Hydro-Lyase, EC 4.2.1.35
   D-Citramalate ⇌ H2O + Citraconate  (cytosol)
   Genes: soo:FBF35_03795 or soo:FBF35_03800

13. 2-methylmaleate hydratase
   Citraconate + H2O ⇌ D-erythro-3-Methylmalate  (cytosol)
   Genes: soo:FBF35_03795 or soo:FBF35_03800

14. (2R,3S)-3-methylmalate:NAD+ oxidoreductase, EC 1.1.1.85
   NAD + D-erythro-3-Methylmalate → NADH + CO2 + 2-Oxobutyrate  (cytosol)
   Genes: ard:AXF14_00350

15. Acetolactate Synthase, EC 2.2.1.6
   Pyruvate + H+ + 2-Oxobutyrate ⇌ CO2 + 2-Aceto-2-hydroxybutanoate  (cytosol)
   Genes: soo:FBF35_06855 or soo:FBF35_06850

16. (2R,3S)-3-isopropylmalate:NAD+ oxidoreductase, EC 1.1.1.85
   NAD + 3-Isopropylmalate ⇌ 2-isopropyl-3-oxosuccinate + NADH + H+  (cytosol)
   Genes: ard:AXF14_00350

Subsystem: Valine, leucine and isoleucine biosynthesis